One subsystem of 16bestgem Ectocarpus fasciculatus MALE, a genome-scale metabolic model of Ectocarpus fasciculatus: 12 reactions and 74 genes.

1. 2-Phospho-D-glycerate hydro-lyase
   2-phospho-D-glycerate <=> phosphoenolpyruvate + H2O  (cytosol)
   Genes: (E_fasciculatus_M_contig8_17544_1) or (E_fasciculatus_M_contig35_11268_1) or (E_fasciculatus_M_contig31_10402_1) or (E_fasciculatus_M_contig30_10204_1)

2. phosphoenolpyruvate carboxykinase
   oxaloacetate + GTP <=> CO2 + phosphoenolpyruvate + GDP  (cytosol)
   Genes: (E_fasciculatus_M_contig197_6187_1) or (E_fasciculatus_M_contig140_3433_1) or (E_fasciculatus_M_contig67_16245_1)

3. 1,6-Diphosphofructose aldolase
   β-D-fructofuranose 1,6-bisphosphate <=> D-glyceraldehyde 3-phosphate + glycerone phosphate  (cytosol)
   Genes: (E_fasciculatus_M_contig110_1484_1) or (E_fasciculatus_M_contig665_16200_1 and E_fasciculatus_M_contig341_11158_1) or (E_fasciculatus_M_contig138_3173_1) or (E_fasciculatus_M_contig208_6882_1) or (E_fasciculatus_M_contig64_15943_1) or (E_fasciculatus_M_contig190_5975_1) or (E_fasciculatus_M_contig202_6715_1) or (E_fasciculatus_M_contig25_8432_1) or (E_fasciculatus_M_contig252_8456_1) or (E_fasciculatus_M_contig4_12369_1) or (E_fasciculatus_M_contig665_16200_1 and E_fasciculatus_M_contig341_11158_1 and E_fasciculatus_M_contig138_3173_1) or (E_fasciculatus_M_contig190_5975_1 and E_fasciculatus_M_contig25_8432_1) or (E_fasciculatus_M_contig2_6420_1) or (E_fasciculatus_M_contig665_16200_1 and E_fasciculatus_M_contig138_3173_1 and E_fasciculatus_M_contig341_11158_1 and E_fasciculatus_M_contig665_16199_1) or (E_fasciculatus_M_contig188_5744_1)

4. D-Glyceraldehyde-3-phosphate ketol-isomerase
   D-glyceraldehyde 3-phosphate <=> glycerone phosphate  (cytosol)
   Genes: (E_fasciculatus_M_contig1_468_1) or (E_fasciculatus_M_contig127_2457_1) or (E_fasciculatus_M_contig2_6486_1) or (E_fasciculatus_M_contig89_18311_1)

5. D-Glyceraldehyde-3-phosphate:NAD+ oxidoreductase(phosphorylating)
   D-glyceraldehyde 3-phosphate + phosphate + NAD+ <=> H+ + 3-phospho-D-glyceroyl phosphate + NADH  (cytosol)
   Genes: (E_fasciculatus_M_contig77_17307_1) or (E_fasciculatus_M_contig370_11687_1) or (E_fasciculatus_M_contig233_7847_1) or (E_fasciculatus_M_contig1_441_1) or (E_fasciculatus_M_contig127_2457_1) or (E_fasciculatus_M_contig40_12532_1) or (E_fasciculatus_M_contig2_6486_1) or (E_fasciculatus_M_contig127_2457_1 and E_fasciculatus_M_contig40_12532_1)

6. ATP:3-phospho-D-glycerate 1-phosphotransferase
   ATP + 3-phospho-D-glycerate <=> 3-phospho-D-glyceroyl phosphate + ADP  (cytosol)
   Genes: (E_fasciculatus_M_contig19_5900_1 and E_fasciculatus_M_contig41_12658_1) or (E_fasciculatus_M_contig1_468_1 and E_fasciculatus_M_contig1_354_1 and E_fasciculatus_M_contig1_355_1) or (E_fasciculatus_M_contig10_566_1) or (E_fasciculatus_M_contig12_2077_1) or (E_fasciculatus_M_contig1_468_1) or (E_fasciculatus_M_contig58_15007_1) or (E_fasciculatus_M_contig4_12412_1) or (E_fasciculatus_M_contig41_12658_1) or (E_fasciculatus_M_contig19_5900_1) or (E_fasciculatus_M_contig18_5405_1) or (E_fasciculatus_M_contig1_355_1) or (E_fasciculatus_M_contig58_15008_1) or (E_fasciculatus_M_contig58_15008_1 and E_fasciculatus_M_contig58_15007_1)

7. fructose 1,6-bisphosphate 1-phosphatase
   β-D-fructofuranose 1,6-bisphosphate + H2O => β-D-fructofuranose 6-phosphate + phosphate  (cytosol)
   Genes: (E_fasciculatus_M_contig1_401_1) or (E_fasciculatus_M_contig2_6386_1) or (E_fasciculatus_M_contig55_14704_1) or (E_fasciculatus_M_contig56_14796_1) or (E_fasciculatus_M_contig7_16602_1) or (E_fasciculatus_M_contig192_6023_1) or (E_fasciculatus_M_contig55_14704_1 and E_fasciculatus_M_contig1_401_1) or (E_fasciculatus_M_contig45_13312_1) or (E_fasciculatus_M_contig14_3374_1)

8. beta-D-Glucose 6-phosphate ketol-isomerase
   α-D-glucose 6-phosphate <=> β-D-fructofuranose 6-phosphate  (cytosol)
   Genes: (E_fasciculatus_M_contig260_8786_1) or (E_fasciculatus_M_contig194_6093_1) or (E_fasciculatus_M_contig253_8492_1)

9. (S)-malate:NAD+ oxidoreductase
   (S)-malate + NAD+ <=> oxaloacetate + NADH + H+  (cytosol)
   Genes: (E_fasciculatus_M_contig22_7388_1) or (E_fasciculatus_M_contig327_10815_1) or (E_fasciculatus_M_contig11_1387_1) or (E_fasciculatus_M_contig296_9740_1) or (E_fasciculatus_M_contig183_5568_1) or (E_fasciculatus_M_contig183_5568_1 and E_fasciculatus_M_contig11_1387_1) or (E_fasciculatus_M_contig242_8120_1)

10. Pyruvate:carbon-dioxide ligase (ADP-forming)
   pyruvate + hydrogencarbonate + ATP => H+ + oxaloacetate + ADP + phosphate  (cytosol)
   Genes: (E_fasciculatus_M_contig38_11759_1) or (E_fasciculatus_M_contig25_8327_1)

11. 2-Phospho-D-glycerate 2,3-phosphomutase
   2-phospho-D-glycerate <=> 3-phospho-D-glycerate  (cytosol)
   Genes: (E_fasciculatus_M_contig376_11727_1 and E_fasciculatus_M_contig376_11726_1) or (E_fasciculatus_M_contig79_17444_1 and E_fasciculatus_M_contig170_5067_1) or (E_fasciculatus_M_contig23_7692_1) or (E_fasciculatus_M_contig53_14522_1) or (E_fasciculatus_M_contig15_3822_1 and E_fasciculatus_M_contig15_3821_1) or (E_fasciculatus_M_contig15_3822_1) or (E_fasciculatus_M_contig15_3821_1) or (E_fasciculatus_M_contig15_3924_1) or (E_fasciculatus_M_contig210_7073_1) or (E_fasciculatus_M_contig376_11726_1) or (E_fasciculatus_M_contig376_11727_1) or (E_fasciculatus_M_contig126_2438_1) or (E_fasciculatus_M_contig264_8821_1) or (E_fasciculatus_M_contig79_17444_1)

12. glucose-6-phosphatase
   H2O + D-glucopyranose 6-phosphate => phosphate + D-glucopyranose  (cytosol)
   Genes: (E_fasciculatus_M_contig107_1137_1) or (E_fasciculatus_M_contig7_16608_1) or (E_fasciculatus_M_contig88_18251_1)

Genes: E_fasciculatus_M_contig8_17544_1, E_fasciculatus_M_contig35_11268_1, E_fasciculatus_M_contig31_10402_1, E_fasciculatus_M_contig30_10204_1, E_fasciculatus_M_contig197_6187_1, E_fasciculatus_M_contig140_3433_1, E_fasciculatus_M_contig67_16245_1, E_fasciculatus_M_contig110_1484_1, E_fasciculatus_M_contig665_16200_1, E_fasciculatus_M_contig341_11158_1, E_fasciculatus_M_contig138_3173_1, E_fasciculatus_M_contig208_6882_1, E_fasciculatus_M_contig64_15943_1, E_fasciculatus_M_contig190_5975_1, E_fasciculatus_M_contig202_6715_1, E_fasciculatus_M_contig25_8432_1, E_fasciculatus_M_contig252_8456_1, E_fasciculatus_M_contig4_12369_1, E_fasciculatus_M_contig2_6420_1, E_fasciculatus_M_contig665_16199_1, E_fasciculatus_M_contig188_5744_1, E_fasciculatus_M_contig1_401_1, E_fasciculatus_M_contig2_6386_1, E_fasciculatus_M_contig55_14704_1, E_fasciculatus_M_contig56_14796_1, E_fasciculatus_M_contig7_16602_1, E_fasciculatus_M_contig192_6023_1, E_fasciculatus_M_contig45_13312_1, E_fasciculatus_M_contig14_3374_1, E_fasciculatus_M_contig77_17307_1, E_fasciculatus_M_contig370_11687_1, E_fasciculatus_M_contig233_7847_1, E_fasciculatus_M_contig1_441_1, E_fasciculatus_M_contig127_2457_1, E_fasciculatus_M_contig40_12532_1, E_fasciculatus_M_contig2_6486_1, E_fasciculatus_M_contig22_7388_1, E_fasciculatus_M_contig327_10815_1, E_fasciculatus_M_contig11_1387_1, E_fasciculatus_M_contig296_9740_1, E_fasciculatus_M_contig183_5568_1, E_fasciculatus_M_contig242_8120_1, E_fasciculatus_M_contig260_8786_1, E_fasciculatus_M_contig194_6093_1, E_fasciculatus_M_contig253_8492_1, E_fasciculatus_M_contig19_5900_1, E_fasciculatus_M_contig41_12658_1, E_fasciculatus_M_contig1_468_1, E_fasciculatus_M_contig1_354_1, E_fasciculatus_M_contig1_355_1, E_fasciculatus_M_contig10_566_1, E_fasciculatus_M_contig12_2077_1, E_fasciculatus_M_contig58_15007_1, E_fasciculatus_M_contig4_12412_1, E_fasciculatus_M_contig18_5405_1, E_fasciculatus_M_contig58_15008_1, E_fasciculatus_M_contig38_11759_1, E_fasciculatus_M_contig25_8327_1, E_fasciculatus_M_contig376_11727_1, E_fasciculatus_M_contig376_11726_1, E_fasciculatus_M_contig79_17444_1, E_fasciculatus_M_contig170_5067_1, E_fasciculatus_M_contig23_7692_1, E_fasciculatus_M_contig53_14522_1, E_fasciculatus_M_contig15_3822_1, E_fasciculatus_M_contig15_3821_1, E_fasciculatus_M_contig15_3924_1, E_fasciculatus_M_contig210_7073_1, E_fasciculatus_M_contig126_2438_1, E_fasciculatus_M_contig264_8821_1, E_fasciculatus_M_contig107_1137_1, E_fasciculatus_M_contig7_16608_1, E_fasciculatus_M_contig88_18251_1, E_fasciculatus_M_contig89_18311_1

Subsystem: gluconeogenesis III